Proline biosynthesis in Clostridium botulinum A ATCC 3502

Genome GCF_000063585.1 (Clostridia); 2 of 4 orthologous groups present.

- ProC, Pyrroline-5-carboxylate reductase (COG0345; EC 1.5.1.2): CBO_RS15635 (WP_012048171.1, 268 aa)
- OCDMu, Ornithine cyclodeaminase (COG2423; EC 4.3.1.12): CBO_RS12615 (WP_011986893.1, 329 aa)
Not found in this genome: ProB (COG0263), ProA (COG0014)
